Organism: Pontixanthobacter rizhaonensis. Proteins placed by automatic annotation (unreviewed entries).

Sub-pathway: protein N(6)-(lipoyl)lysine from octanoyl-[acyl-carrier-protein]
Step 1 of 2: lipoyl(octanoyl) transferase (EC 2.3.1.181). Genes: lipB (HKD42_00995, A0A848QI13)
  octanoyl-[ACP] + L-lysyl-[protein] = N(6)-octanoyl-L-lysyl-[protein] + holo-[ACP] + H(+) [RHEA:17665]
Step 2 of 2: lipoyl synthase (EC 2.8.1.8). Genes: lipA (HKD42_05175, A0A848QK29)
  [[Fe-S] cluster scaffold protein carrying a second [4Fe-4S](2+) cluster] + N(6)-octanoyl-L-lysyl-[protein] + 2 oxidized [2Fe-2S]-[ferredoxin] + 2 S-adenosyl-L-methionine + 4 H(+) = [[Fe-S] cluster scaffold protein] + N(6)-[(R)-dihydrolipoyl]-L-lysyl-[protein] + 4 Fe(3+) + 2 hydrogen sulfide + 2 5'-deoxyadenosine + 2 L-methionine + 2 reduced [2Fe-2S]-[ferredoxin] [RHEA:16585]

Pathway: protein lipoylation via endogenous pathway (protein modification) in Pontixanthobacter rizhaonensis.
